Pathway: Oxidative phosphorylation - Amphimedon queenslandica (sponge)
KEGG pathway aqu00190
Organism: Amphimedon queenslandica (sponge) (Eukaryotes > Animals > other Metazoa > Poriferans)
Projected from a reference pathway through KEGG orthologs, so not all of it need apply to this organism.
Class: Metabolism > Energy metabolism

## Reactions
* Succinate + Quinone => Fumarate + Hydroquinone. Quinone + Succinate <=> Hydroquinone + Fumarate (R02164, EC 1.3.5.1). Catalysed by succinate dehydrogenase (ubiquinone) flavoprotein subunit: 100632409; succinate dehydrogenase (ubiquinone) iron-sulfur subunit: 100632374; succinate dehydrogenase (ubiquinone) cytochrome b560 subunit: 100633388; succinate dehydrogenase (ubiquinone) membrane anchor subunit: 100633514.
* Ubiquinone + NADH + H+ => Ubiquinol + NAD+. Ubiquinone + NADH + H+ + 4 H+ <=> Ubiquinol + NAD+ + 4 H+ (R11945, EC 7.1.1.2). Catalysed by NADH-ubiquinone oxidoreductase chain 1: ND1 (4794361); NADH-ubiquinone oxidoreductase chain 2: ND2 (4794351); NADH-ubiquinone oxidoreductase chain 3: ND3 (4794358); NADH-ubiquinone oxidoreductase chain 4: ND4 (4794343); NADH-ubiquinone oxidoreductase chain 4L: ND4L (4794369); NADH-ubiquinone oxidoreductase chain 5: ND5 (4794342); NADH dehydrogenase (ubiquinone) Fe-S protein 1: 100631424, 100637374; NADH dehydrogenase (ubiquinone) Fe-S protein 2: 100641631; NADH dehydrogenase (ubiquinone) Fe-S protein 3: 100638009; NADH dehydrogenase (ubiquinone) Fe-S protein 7: 100640811; NADH dehydrogenase (ubiquinone) Fe-S protein 8: 100632381; NADH dehydrogenase (ubiquinone) flavoprotein 1: 100631530; NADH dehydrogenase (ubiquinone) flavoprotein 2: 105312058.
* Ubiquinone + Succinate <=> Ubiquinol + Fumarate (R13223, EC 1.3.5.1). Catalysed by succinate dehydrogenase (ubiquinone) flavoprotein subunit: 100632409; succinate dehydrogenase (ubiquinone) iron-sulfur subunit: 100632374.

## Other genes on the map
* 100634278: NADH dehydrogenase [ubiquinone] iron-sulfur protein 4, mitochondrial-like [K03937]
* 100639709: NADH dehydrogenase [ubiquinone] iron-sulfur protein 4, mitochondrial-like [K03937]
* 100641541: NADH dehydrogenase [ubiquinone] iron-sulfur protein 6, mitochondrial-like [K03939]
* 100640951: NADH dehydrogenase [ubiquinone] 1 alpha subcomplex subunit 2-like [K03946]
* 100632171: cytochrome c oxidase subunit NDUFA4-like [K03948]
* 100632298: NADH dehydrogenase [ubiquinone] 1 alpha subcomplex subunit 4-like 2 [K03948]
* 100640018: NADH dehydrogenase [ubiquinone] 1 alpha subcomplex subunit 5-like [K03949]
* 100637381: NADH dehydrogenase [ubiquinone] 1 alpha subcomplex subunit 6-like [K03950]
* 100635423: NADH dehydrogenase [ubiquinone] 1 alpha subcomplex subunit 7-like [K03951]
* 100632953: NADH dehydrogenase [ubiquinone] 1 alpha subcomplex subunit 8-like [K03952]
* 100639671: NADH dehydrogenase [ubiquinone] 1 alpha subcomplex subunit 9, mitochondrial-like [K03953]
* 100633170: deoxyguanosine kinase-like [K03954]
* 100638001: uncharacterized protein LOC100638001 [K03955]
* 100637555: NADH dehydrogenase [ubiquinone] 1 alpha subcomplex subunit 12-like [K11352]
* 100632827: NADH dehydrogenase [ubiquinone] 1 alpha subcomplex subunit 13-like [K11353]
* 100641560: NADH dehydrogenase [ubiquinone] 1 beta subcomplex subunit 7-like [K03963]
* 109586988: NADH dehydrogenase [ubiquinone] 1 beta subcomplex subunit 7-like [K03963]
* 100637075: NADH dehydrogenase [ubiquinone] 1 beta subcomplex subunit 8, mitochondrial-like [K03964]
* 100641642: NADH dehydrogenase [ubiquinone] 1 beta subcomplex subunit 9-like [K03965]
* 100634841: NADH dehydrogenase [ubiquinone] 1 beta subcomplex subunit 10-A-like isoform X2 [K03966]
* 100632933: external alternative NAD(P)H-ubiquinone oxidoreductase B1, mitochondrial-like [K03885; EC 1.6.5.9]
* 100634472: internal alternative NAD(P)H-ubiquinone oxidoreductase A1, mitochondrial-like [K03885; EC 1.6.5.9]
* 100637439: cytochrome b-c1 complex subunit Rieske, mitochondrial-like [K00411; EC 7.1.1.8]
* 100639911: cytochrome b-c1 complex subunit Rieske, mitochondrial-like [K00411; EC 7.1.1.8]
* CYTB (4794368): cytochrome b [K00412]
* 100637313: cytochrome c1, heme protein, mitochondrial-like [K00413]
* 100638136: cytochrome c1, heme protein, mitochondrial-like [K00413]
* 105312725: cytochrome b-c1 complex subunit 2, mitochondrial-like [K00415]
* 100635790: cytochrome b-c1 complex subunit 6, mitochondrial-like [K00416]
* 105315609: cytochrome b-c1 complex subunit 6, mitochondrial-like [K00416]
* 100638343: cytochrome b-c1 complex subunit 7-like [K00417]
* 105312889: protoheme IX farnesyltransferase, mitochondrial-like [K02257; EC 2.5.1.141]
* COX3 (4794357): cytochrome c oxidase subunit III [K02262]
* COX1 (4794362): cytochrome c oxidase subunit I [K02256; EC 7.1.1.9]
* COX2 (4794355): cytochrome c oxidase subunit II [K02261]
* 100641821: cytochrome c oxidase subunit 4 isoform 1, mitochondrial-like [K02263]
* 105316102: cytochrome c oxidase subunit 4 isoform 1, mitochondrial-like [K02263]
* 100638045: cytochrome c oxidase subunit 5A, mitochondrial-like [K02264]
* 100631732: cytochrome c oxidase subunit 5B, mitochondrial-like [K02265]
* 100634602: uncharacterized protein LOC100634602 [K02266]
* 100640074: cytochrome c oxidase subunit 6A1, mitochondrial-like [K02266]
* 100635444: cytochrome c oxidase subunit 6B1-like [K02267]
* 100639826: cytochrome c oxidase assembly protein COX11, mitochondrial-like [K02258]
* 100632751: cytochrome c oxidase assembly protein COX15 homolog [K02259; EC 1.17.99.9]
* 100636040: cytochrome c-like [K08738]
* 100634400: ATP synthase subunit alpha, mitochondrial-like [K02132]
* 100639465: ATP synthase subunit alpha, mitochondrial-like [K02132]
* 100635763: ATP synthase subunit beta, mitochondrial [K02133; EC 7.1.2.2]
* 100639223: ATP synthase subunit gamma, mitochondrial-like [K02136]
* 105313921: ATP synthase subunit delta, mitochondrial-like [K02134]
* 100637167: ATP synthase F(0) complex subunit B1, mitochondrial-like [K02127]
* 100638664: ATP synthase F(0) complex subunit B1, mitochondrial-like [K02127]
* 100638513: ATP synthase subunit 9, mitochondrial-like [K02128]
* 100637050: ATP synthase subunit d, mitochondrial-like [K02138]
* 100641123: ATP synthase subunit g, mitochondrial-like [K02140]
* 100633644: V-type proton ATPase catalytic subunit A [K02145; EC 7.1.2.2]
* 100639470: V-type proton ATPase subunit B [K02147]
* 100632048: V-type proton ATPase subunit C 1-B-like [K02148]
* 100633082: V-type proton ATPase subunit D-like [K02149]
* 100634675: V-type proton ATPase subunit E 1-like [K02150]
* 100632045: V-type proton ATPase subunit F-like [K02151]
* 100640963: V-type proton ATPase subunit H-like [K02144]
* 100638908: V-type proton ATPase 116 kDa subunit a-like isoform X1 [K02154]
* 100640965: V-type proton ATPase 16 kDa proteolipid subunit [K02155]
* 100631613: V-type proton ATPase subunit c''1-like [K03661]
* 100633629: V-type proton ATPase subunit d-like [K02146]
* 100634885: V-type proton ATPase subunit e 2-like [K02153]
* 100631528: V-type proton ATPase subunit S1-like [K03662]
* 109584369: uncharacterized protein LOC109584369 isoform X1 [K03662]
* 100634197: inorganic pyrophosphatase-like [K11726; EC 3.6.1.1]

## Modules complete in this genome
* Succinate dehydrogenase (ubiquinone) (M00148)
* Cytochrome bc1 complex respiratory unit (M00151)
